Nitrogen metabolism - Thermoanaerobacter brockii
KEGG pathway tbo00910
Organism: Thermoanaerobacter brockii (Prokaryotes > Bacteria > Clostridia > Thermoanaerobacter)
Genes are placed on KEGG's reference pathway by orthology. The organism may not use every step.
Class: Metabolism > Energy metabolism

The biological process of the nitrogen cycle is a complex interplay among different microorganisms catalyzing different reactions, where nitrogen is found in various oxidation states ranging from +5 in nitrate to -3 in ammonia. The core nitrogen cycle involves four reduction pathways and two oxidation pathways. Nitrogen fixation is the process of reducing atmospheric molecular nitrogen to ammonia, a biologically useful reduced form incorporated into amino acids and other vital compounds. The ability of fixing atmospheric nitrogen by the nitrogenase enzyme complex is present in restricted prokaryotes (diazotrophs). The other reduction pathways are assimilatory nitrate reduction and dissimilatory nitrate reduction both for conversion to ammonia, and denitrification. Denitrification is a respiration in which nitrate or nitrite is reduced as a terminal electron acceptor under low oxygen or anoxic conditions, producing gaseous nitrogen compounds (N2, NO and N2O) to the atmosphere. The two oxidation pathways are nitrification and anaerobic ammonium oxidation (anammox). Nitrification is the oxidation of ammonia (NH3) with oxygen into nitrite followed by the oxidation of nitrite into nitrate. The first step is performed by ammonia-oxidizing microorganisms (e.g., Nitrosomonas and Nitrosococcus) and the second step by nitrite-oxidizing microorganisms (e.g., Nitrobacter). Anammox is a biochemical process of oxidizing ammonium (NH4+) into dinitrogen gas (N2) using nitrite as an electron acceptor. It occurs in the anammoxosome, a membrane bound compartment inside the cytoplasm, of anammox bacteria (e.g., Planctomycetes).

Reactions
- Carbamoyl phosphate => Carbamate. ATP + Carbamate <=> ADP + Carbamoyl phosphate (R01395, EC 2.7.2.2). Catalysed by carbamate kinase: Thebr_1792.
- Ammonia => L-Glutamine. ATP + L-Glutamate + Ammonia <=> ADP + Orthophosphate + L-Glutamine (R00253, EC 6.3.1.2). Catalysed by glutamine synthetase: Thebr_1532, Thebr_1706.
- L-Glutamate <=> Ammonia. L-Glutamate + NAD+ + H2O <=> 2-Oxoglutarate + Ammonia + NADH + H+ (R00243, EC 1.4.1.2). Catalysed by glutamate dehydrogenase: Thebr_1182.
- L-Glutamate <=> Ammonia. L-Glutamate + NADP+ + H2O <=> 2-Oxoglutarate + Ammonia + NADPH + H+ (R00248, EC 1.4.1.13). Catalysed by glutamate synthase (NADPH) small chain: Thebr_0222, Thebr_1773.
- L-Glutamine => L-Glutamate. 2 L-Glutamate + NADP+ <=> L-Glutamine + 2-Oxoglutarate + NADPH + H+ (R00114, EC 1.4.1.13). Catalysed by glutamate synthase (NADPH) small chain: Thebr_0222, Thebr_1773.
- CO2 => HCO3-. HCO3- + H+ <=> CO2 + H2O (R10092, EC 4.2.1.1). Catalysed by carbonic anhydrase: Thebr_1048.
- Hydroxylamine => Ammonia. Ammonia + NAD+ + H2O <=> Hydroxylamine + NADH + H+ (R00143, EC 1.7.99.1). Catalysed by hydroxylamine reductase: Thebr_0492.
